# Prupe.2G233600 targets (part 1 of 4)

Organism: Prunus persica
Source: PlantRegMap
Method: promoter scan with the factor's binding motif, no further support

Genes with the motif in their promoter (7240):
Prupe.4G036100, Prupe.4G139400, Prupe.6G306700, Prupe.1G281100, Prupe.2G015700, Prupe.4G132900, Prupe.7G266000, Prupe.4G124300, Prupe.6G169600, Prupe.2G183000, Prupe.1G350100, Prupe.4G228800, Prupe.7G199700, Prupe.4G209200, Prupe.4G046100, Prupe.3G137800, Prupe.1G538000, Prupe.1G226800, Prupe.1G490900, Prupe.4G156500, Prupe.6G072400, Prupe.I003600, Prupe.7G129700, Prupe.3G219600, Prupe.8G142200,
Prupe.7G195200, Prupe.5G084000, Prupe.1G151500, Prupe.6G044700, Prupe.1G428900, Prupe.3G088200, Prupe.7G141700, Prupe.8G179000, Prupe.7G256000, Prupe.6G284300, Prupe.5G056300, Prupe.2G082000, Prupe.7G126000, Prupe.I000100, Prupe.4G151700, Prupe.1G204700, Prupe.8G094300, Prupe.2G178000, Prupe.4G142000, Prupe.5G145700, Prupe.3G311100, Prupe.6G260500, Prupe.8G145200, Prupe.1G145000, Prupe.4G059400,
Prupe.3G060900, Prupe.1G181200, Prupe.3G045100, Prupe.8G238300, Prupe.1G319400, Prupe.7G111300, Prupe.6G115100, Prupe.8G197900, Prupe.2G123200, Prupe.6G319900, Prupe.7G079500, Prupe.2G191900, Prupe.4G053100, Prupe.7G235500, Prupe.5G200300, Prupe.8G090100, Prupe.4G163000, Prupe.4G193300, Prupe.7G271200, Prupe.1G149800, Prupe.7G093700, Prupe.1G301100, Prupe.1G107000, Prupe.6G202300, Prupe.2G184500,
Prupe.5G174500, Prupe.1G380000, Prupe.2G069400, Prupe.6G176200, Prupe.4G135900, Prupe.1G214700, Prupe.1G576300, Prupe.1G098800, Prupe.1G325500, Prupe.1G099100, Prupe.4G185800, Prupe.6G032100, Prupe.2G241200, Prupe.1G230600, Prupe.7G040000, Prupe.4G179100, Prupe.5G082300, Prupe.2G039600, Prupe.1G494400, Prupe.1G030200, Prupe.1G408400, Prupe.7G246100, Prupe.6G281700, Prupe.1G226300, Prupe.4G275200,
Prupe.6G097000, Prupe.1G038100, Prupe.1G314700, Prupe.1G373100, Prupe.2G309600, Prupe.1G275500, Prupe.1G539800, Prupe.3G106000, Prupe.1G140200, Prupe.6G187000, Prupe.5G136400, Prupe.8G053600, Prupe.8G239000, Prupe.8G063400, Prupe.7G166800, Prupe.8G169100, Prupe.4G112400, Prupe.1G141700, Prupe.3G236100, Prupe.6G015200, Prupe.2G309300, Prupe.1G385200, Prupe.8G204600, Prupe.1G516800, Prupe.1G071800,
Prupe.5G093300, Prupe.3G075900, Prupe.5G182300, Prupe.4G248200, Prupe.1G260000, Prupe.3G017000, Prupe.8G209000, Prupe.1G163400, Prupe.6G233900, Prupe.6G239500, Prupe.8G147200, Prupe.1G325600, Prupe.1G511600, Prupe.6G225900, Prupe.4G177600, Prupe.5G031900, Prupe.1G371500, Prupe.7G076400, Prupe.1G274000, Prupe.3G066700, Prupe.4G003100, Prupe.4G187700, Prupe.7G199800, Prupe.6G191800, Prupe.7G208600,
Prupe.7G232600, Prupe.6G332400, Prupe.6G354700, Prupe.7G234600, Prupe.3G007400, Prupe.2G140600, Prupe.2G202400, Prupe.1G029200, Prupe.5G093000, Prupe.3G022600, Prupe.1G479800, Prupe.8G046400, Prupe.1G077700, Prupe.6G154900, Prupe.7G050800, Prupe.1G507800, Prupe.8G268600, Prupe.8G265000, Prupe.2G228300, Prupe.1G240700, Prupe.7G181600, Prupe.4G170400, Prupe.7G125800, Prupe.1G288600, Prupe.7G229300,
Prupe.4G044200, Prupe.1G027700, Prupe.1G432200, Prupe.6G359200, Prupe.1G289100, Prupe.5G048900, Prupe.6G023200, Prupe.6G203800, Prupe.8G031000, Prupe.6G349300, Prupe.5G160800, Prupe.7G087500, Prupe.6G077500, Prupe.4G177900, Prupe.6G065400, Prupe.6G112200, Prupe.2G170700, Prupe.3G272000, Prupe.7G167500, Prupe.8G018700, Prupe.4G048300, Prupe.1G553700, Prupe.5G064300, Prupe.7G054700, Prupe.3G280800,
Prupe.7G124200, Prupe.3G204600, Prupe.7G178500, Prupe.6G003300, Prupe.1G365400, Prupe.8G144600, Prupe.2G283000, Prupe.7G165400, Prupe.1G275600, Prupe.3G005700, Prupe.6G176600, Prupe.3G174400, Prupe.7G048800, Prupe.6G221100, Prupe.3G049000, Prupe.3G160500, Prupe.8G159500, Prupe.8G126600, Prupe.7G259500, Prupe.3G071000, Prupe.5G044100, Prupe.5G100500, Prupe.6G189600, Prupe.3G020800, Prupe.8G173300,
Prupe.1G163000, Prupe.1G088800, Prupe.8G165900, Prupe.2G041700, Prupe.8G165700, Prupe.8G105800, Prupe.5G196100, Prupe.2G136300, Prupe.1G272000, Prupe.5G081100, Prupe.1G489800, Prupe.1G434000, Prupe.3G222200, Prupe.2G271900, Prupe.4G233800, Prupe.6G212600, Prupe.1G221400, Prupe.6G010100, Prupe.6G063200, Prupe.4G010000, Prupe.1G314300, Prupe.2G261900, Prupe.7G255600, Prupe.3G217600, Prupe.6G253100,
Prupe.2G300900, Prupe.8G091900, Prupe.4G131700, Prupe.1G493400, Prupe.6G162700, Prupe.7G025200, Prupe.6G266600, Prupe.2G144900, Prupe.5G055000, Prupe.2G329300, Prupe.6G179600, Prupe.5G128600, Prupe.7G201900, Prupe.7G003200, Prupe.1G335200, Prupe.1G134100, Prupe.8G176100, Prupe.1G368200, Prupe.3G167900, Prupe.1G059900, Prupe.2G163500, Prupe.6G208500, Prupe.3G084800, Prupe.3G067800, Prupe.2G168900,
Prupe.5G061600, Prupe.6G319100, Prupe.3G237400, Prupe.2G055800, Prupe.8G155700, Prupe.7G049100, Prupe.3G022700, Prupe.1G324400, Prupe.8G271000, Prupe.4G091400, Prupe.6G273300, Prupe.3G151000, Prupe.2G188900, Prupe.4G041300, Prupe.6G287700, Prupe.3G141100, Prupe.6G308000, Prupe.5G005400, Prupe.7G008400, Prupe.4G205400, Prupe.6G225500, Prupe.1G013000, Prupe.2G329900, Prupe.4G087700, Prupe.7G121700,
Prupe.2G173700, Prupe.4G243400, Prupe.8G140400, Prupe.4G277700, Prupe.8G261900, Prupe.5G097500, Prupe.2G277800, Prupe.1G582700, Prupe.4G094700, Prupe.1G163100, Prupe.3G285900, Prupe.1G441900, Prupe.3G054200, Prupe.8G218500, Prupe.2G295900, Prupe.5G237400, Prupe.4G245100, Prupe.7G169500, Prupe.3G069400, Prupe.1G111200, Prupe.7G177200, Prupe.6G194500, Prupe.4G042700, Prupe.3G176500, Prupe.7G255200,
Prupe.4G244400, Prupe.1G454700, Prupe.1G487900, Prupe.7G233700, Prupe.7G243400, Prupe.1G174700, Prupe.5G040200, Prupe.1G209200, Prupe.4G046400, Prupe.1G507200, Prupe.1G256200, Prupe.2G032100, Prupe.8G000800, Prupe.8G170000, Prupe.1G181000, Prupe.5G058200, Prupe.4G041200, Prupe.7G067300, Prupe.2G246500, Prupe.7G077300, Prupe.1G007700, Prupe.4G241000, Prupe.4G004500, Prupe.2G120100, Prupe.4G274400,
Prupe.6G297500, Prupe.1G257700, Prupe.5G200600, Prupe.5G005800, Prupe.5G003600, Prupe.2G153400, Prupe.2G301000, Prupe.1G043100, Prupe.7G236200, Prupe.3G134900, Prupe.6G306600, Prupe.6G322400, Prupe.4G105900, Prupe.5G088800, Prupe.7G186000, Prupe.4G106700, Prupe.3G178100, Prupe.7G251600, Prupe.6G353500, Prupe.2G085400, Prupe.8G178000, Prupe.6G214300, Prupe.8G173400, Prupe.1G434400, Prupe.2G043300,
Prupe.3G275800, Prupe.6G332800, Prupe.2G242900, Prupe.2G165400, Prupe.5G158500, Prupe.3G162300, Prupe.2G216200, Prupe.6G271900, Prupe.8G174900, Prupe.4G264400, Prupe.3G268700, Prupe.7G185600, Prupe.5G032900, Prupe.5G165100, Prupe.1G532700, Prupe.6G185100, Prupe.2G137000, Prupe.4G198600, Prupe.6G346600, Prupe.1G537500, Prupe.3G170500, Prupe.1G113100, Prupe.1G227300, Prupe.7G008900, Prupe.1G227200,
Prupe.6G138300, Prupe.1G336300, Prupe.5G086600, Prupe.4G150000, Prupe.1G228900, Prupe.7G096000, Prupe.1G155900, Prupe.6G018600, Prupe.4G102500, Prupe.4G113800, Prupe.3G297000, Prupe.3G010000, Prupe.1G565900, Prupe.2G156100, Prupe.7G257500, Prupe.8G160900, Prupe.3G184700, Prupe.1G198600, Prupe.3G044000, Prupe.5G199100, Prupe.3G112800, Prupe.1G323100, Prupe.1G103000, Prupe.1G074500, Prupe.3G175400,
Prupe.4G083200, Prupe.5G061700, Prupe.8G222000, Prupe.6G146600, Prupe.3G196800, Prupe.2G080200, Prupe.7G078300, Prupe.1G372700, Prupe.8G018100, Prupe.1G064400, Prupe.2G318100, Prupe.8G127200, Prupe.3G114300, Prupe.1G520500, Prupe.1G520100, Prupe.5G197400, Prupe.6G100400, Prupe.4G148300, Prupe.3G096000, Prupe.4G227500, Prupe.7G036500, Prupe.6G322600, Prupe.8G129600, Prupe.5G187700, Prupe.6G203700,
Prupe.6G040200, Prupe.2G035000, Prupe.5G084500, Prupe.1G341400, Prupe.3G075500, Prupe.2G044700, Prupe.2G106600, Prupe.3G023400, Prupe.2G063300, Prupe.1G494800, Prupe.6G025500, Prupe.2G020400, Prupe.1G480500, Prupe.7G218900, Prupe.6G235100, Prupe.3G228500, Prupe.1G134300, Prupe.5G154700, Prupe.5G150000, Prupe.1G006700, Prupe.2G308600, Prupe.4G266800, Prupe.3G052700, Prupe.4G263700, Prupe.8G265100,
Prupe.1G474600, Prupe.1G390200, Prupe.1G409800, Prupe.5G026300, Prupe.1G393300, Prupe.3G063000, Prupe.7G187200, Prupe.1G433500, Prupe.2G294500, Prupe.2G224900, Prupe.1G175700, Prupe.3G312100, Prupe.7G244400, Prupe.1G187700, Prupe.3G125800, Prupe.6G365000, Prupe.5G067700, Prupe.8G029100, Prupe.6G336800, Prupe.2G047400, Prupe.4G148600, Prupe.7G174400, Prupe.2G141400, Prupe.1G071000, Prupe.3G046000,
Prupe.8G057800, Prupe.8G067900, Prupe.7G136700, Prupe.6G170400, Prupe.3G313100, Prupe.2G059500, Prupe.2G306300, Prupe.6G333100, Prupe.6G049500, Prupe.8G206400, Prupe.4G122600, Prupe.2G201500, Prupe.6G239000, Prupe.2G012100, Prupe.2G046600, Prupe.3G176800, Prupe.1G073800, Prupe.8G186800, Prupe.1G467500, Prupe.1G269600, Prupe.8G243400, Prupe.8G069300, Prupe.3G157700, Prupe.6G334200, Prupe.7G004500,
Prupe.6G138000, Prupe.3G089000, Prupe.1G107600, Prupe.7G023400, Prupe.1G114400, Prupe.5G089200, Prupe.6G161100, Prupe.2G106200, Prupe.8G038400, Prupe.1G568400, Prupe.7G041000, Prupe.6G009800, Prupe.3G069000, Prupe.5G023100, Prupe.4G005200, Prupe.6G006400, Prupe.2G252200, Prupe.6G022500, Prupe.1G495100, Prupe.4G035500, Prupe.8G121200, Prupe.2G207300, Prupe.7G269600, Prupe.2G196500, Prupe.1G368000,
Prupe.1G136500, Prupe.3G031400, Prupe.3G016800, Prupe.2G315000, Prupe.1G357900, Prupe.1G484500, Prupe.6G346500, Prupe.6G220500, Prupe.1G155800, Prupe.8G019500, Prupe.3G218300, Prupe.3G040600, Prupe.1G243800, Prupe.8G270500, Prupe.4G084300, Prupe.4G156100, Prupe.8G031400, Prupe.5G130100, Prupe.4G184600, Prupe.8G171400, Prupe.3G097900, Prupe.6G149000, Prupe.1G473800, Prupe.3G214000, Prupe.2G215700,
Prupe.3G255300, Prupe.8G161700, Prupe.6G178200, Prupe.7G120900, Prupe.2G328200, Prupe.1G115200, Prupe.4G106000, Prupe.8G008000, Prupe.6G237000, Prupe.5G221900, Prupe.7G161700, Prupe.1G395200, Prupe.7G078100, Prupe.1G553600, Prupe.2G108400, Prupe.2G306800, Prupe.5G157300, Prupe.7G235800, Prupe.5G044200, Prupe.4G096700, Prupe.5G161500, Prupe.3G195100, Prupe.1G391600, Prupe.6G026700, Prupe.8G217000,
Prupe.4G255100, Prupe.1G102400, Prupe.6G300600, Prupe.1G586500, Prupe.4G146400, Prupe.3G085900, Prupe.3G183100, Prupe.2G171700, Prupe.2G048800, Prupe.7G051100, Prupe.4G003400, Prupe.1G469500, Prupe.1G480000, Prupe.3G285400, Prupe.8G238900, Prupe.3G079000, Prupe.4G214500, Prupe.8G147000, Prupe.3G068700, Prupe.2G125400, Prupe.3G070500, Prupe.3G149000, Prupe.2G275300, Prupe.6G185200, Prupe.1G394700,
Prupe.4G243100, Prupe.7G154900, Prupe.4G206900, Prupe.5G038100, Prupe.2G151400, Prupe.8G102600, Prupe.1G141000, Prupe.4G047400, Prupe.2G250500, Prupe.8G161300, Prupe.8G252200, Prupe.1G155700, Prupe.5G139400, Prupe.5G168100, Prupe.4G003700, Prupe.6G119100, Prupe.2G206800, Prupe.1G298700, Prupe.2G295800, Prupe.7G174900, Prupe.7G012100, Prupe.4G077300, Prupe.1G514600, Prupe.6G199200, Prupe.3G304800,
Prupe.6G054400, Prupe.5G202300, Prupe.3G240200, Prupe.1G441000, Prupe.6G316300, Prupe.2G238700, Prupe.4G071600, Prupe.1G064600, Prupe.6G108400, Prupe.1G182200, Prupe.8G188300, Prupe.7G165000, Prupe.1G250300, Prupe.2G210800, Prupe.6G089200, Prupe.8G120200, Prupe.3G286600, Prupe.1G088200, Prupe.1G426400, Prupe.2G109300, Prupe.3G078100, Prupe.8G089700, Prupe.1G279400, Prupe.8G062100, Prupe.8G006800,
Prupe.4G008500, Prupe.3G122800, Prupe.3G068900, Prupe.6G341700, Prupe.5G043600, Prupe.2G322100, Prupe.2G314000, Prupe.8G211100, Prupe.4G057900, Prupe.8G001100, Prupe.7G265400, Prupe.1G486600, Prupe.6G202800, Prupe.3G055300, Prupe.2G253300, Prupe.3G168400, Prupe.1G277400, Prupe.6G077000, Prupe.4G266500, Prupe.5G013500, Prupe.4G052100, Prupe.5G057000, Prupe.3G302500, Prupe.8G187600, Prupe.3G226900,
Prupe.6G057300, Prupe.2G055400, Prupe.1G018600, Prupe.4G171500, Prupe.7G216900, Prupe.5G125300, Prupe.6G195800, Prupe.7G050000, Prupe.5G201600, Prupe.4G006200, Prupe.7G063000, Prupe.1G364900, Prupe.2G144100, Prupe.6G148000, Prupe.2G114300, Prupe.7G091400, Prupe.7G016400, Prupe.6G076200, Prupe.5G045200, Prupe.2G036000, Prupe.7G181500, Prupe.1G263000, Prupe.8G187400, Prupe.7G210000, Prupe.2G142000,
Prupe.2G210100, Prupe.3G172500, Prupe.7G011600, Prupe.6G105100, Prupe.2G221600, Prupe.2G107000, Prupe.2G157700, Prupe.6G357400, Prupe.1G498300, Prupe.2G091200, Prupe.3G072900, Prupe.1G246600, Prupe.3G226700, Prupe.7G117900, Prupe.1G335000, Prupe.6G021400, Prupe.1G554200, Prupe.6G021200, Prupe.6G001800, Prupe.1G004200, Prupe.4G201900, Prupe.3G013800, Prupe.3G289700, Prupe.8G219700, Prupe.5G036900,
Prupe.5G179700, Prupe.1G395600, Prupe.1G457600, Prupe.1G219800, Prupe.3G175600, Prupe.6G221900, Prupe.1G054900, Prupe.2G129500, Prupe.3G002900, Prupe.1G558000, Prupe.2G182400, Prupe.3G061300, Prupe.1G527100, Prupe.7G063600, Prupe.7G036300, Prupe.4G102100, Prupe.8G103100, Prupe.3G054700, Prupe.2G012200, Prupe.2G033700, Prupe.6G203000, Prupe.2G070900, Prupe.4G116800, Prupe.5G062900, Prupe.1G411800,
Prupe.6G327100, Prupe.2G308300, Prupe.5G003300, Prupe.1G170100, Prupe.1G068000, Prupe.4G127000, Prupe.6G005800, Prupe.8G181400, Prupe.4G148900, Prupe.2G156400, Prupe.1G118300, Prupe.8G008400, Prupe.6G183500, Prupe.8G098800, Prupe.1G211000, Prupe.1G209800, Prupe.5G000800, Prupe.2G057100, Prupe.1G564300, Prupe.8G182500, Prupe.1G488400, Prupe.6G241300, Prupe.6G029800, Prupe.6G229000, Prupe.6G140000,
Prupe.1G002900, Prupe.8G264500, Prupe.1G105000, Prupe.5G018500, Prupe.1G163900, Prupe.6G340300, Prupe.7G048000, Prupe.8G234500, Prupe.4G049000, Prupe.8G222600, Prupe.6G201300, Prupe.5G060900, Prupe.1G326200, Prupe.7G002800, Prupe.4G105100, Prupe.7G127800, Prupe.1G309000, Prupe.2G315600, Prupe.3G151200, Prupe.1G172800, Prupe.2G078000, Prupe.1G058300, Prupe.4G035200, Prupe.2G045700, Prupe.4G173200,
Prupe.3G078200, Prupe.8G218800, Prupe.2G120500, Prupe.1G253000, Prupe.1G502100, Prupe.1G174600, Prupe.8G163300, Prupe.3G070600, Prupe.2G023300, Prupe.6G280500, Prupe.8G130800, Prupe.1G398100, Prupe.6G240300, Prupe.5G084800, Prupe.3G223900, Prupe.1G285700, Prupe.3G000300, Prupe.3G225500, Prupe.8G127100, Prupe.5G107200, Prupe.3G230200, Prupe.6G011000, Prupe.5G211200, Prupe.1G449700, Prupe.7G259600,
Prupe.6G152400, Prupe.1G233900, Prupe.1G369900, Prupe.4G194500, Prupe.3G121400, Prupe.7G059300, Prupe.6G160300, Prupe.2G077100, Prupe.6G325400, Prupe.5G064900, Prupe.4G183200, Prupe.4G275300, Prupe.1G495400, Prupe.4G251000, Prupe.1G037600, Prupe.3G221400, Prupe.2G136200, Prupe.1G225200, Prupe.1G348400, Prupe.1G210500, Prupe.2G327000, Prupe.3G073700, Prupe.4G069500, Prupe.8G016800, Prupe.6G288100,
Prupe.5G147300, Prupe.7G209800, Prupe.6G152100, Prupe.7G210900, Prupe.8G181700, Prupe.1G012200, Prupe.7G172200, Prupe.5G120300, Prupe.5G130200, Prupe.1G284700, Prupe.8G193000, Prupe.2G012700, Prupe.4G208600, Prupe.2G293600, Prupe.2G241100, Prupe.5G063400, Prupe.8G084700, Prupe.7G254000, Prupe.7G197000, Prupe.5G215600, Prupe.2G052100, Prupe.2G224500, Prupe.4G039400, Prupe.2G192600, Prupe.6G117300,
Prupe.3G033000, Prupe.7G115800, Prupe.6G285300, Prupe.2G256700, Prupe.4G059500, Prupe.3G068200, Prupe.1G569200, Prupe.2G202700, Prupe.5G114600, Prupe.2G197300, Prupe.2G109100, Prupe.1G500900, Prupe.3G137600, Prupe.6G059100, Prupe.7G250500, Prupe.2G194100, Prupe.8G006600, Prupe.8G190200, Prupe.6G218300, Prupe.3G125100, Prupe.4G050700, Prupe.1G321000, Prupe.2G167400, Prupe.4G212700, Prupe.5G085000,
Prupe.5G207100, Prupe.4G068100, Prupe.7G082800, Prupe.6G282400, Prupe.8G035800, Prupe.1G333200, Prupe.3G046300, Prupe.3G303700, Prupe.7G239500, Prupe.4G155800, Prupe.3G040200, Prupe.7G128500, Prupe.6G082400, Prupe.2G205800, Prupe.1G081400, Prupe.5G244800, Prupe.6G027200, Prupe.6G055800, Prupe.5G025300, Prupe.4G088900, Prupe.3G149100, Prupe.1G023700, Prupe.1G493200, Prupe.1G235400, Prupe.4G158400,
Prupe.1G362700, Prupe.8G142300, Prupe.1G181300, Prupe.8G020000, Prupe.1G509900, Prupe.4G026900, Prupe.8G046600, Prupe.1G182700, Prupe.6G096800, Prupe.4G181400, Prupe.5G126700, Prupe.1G160600, Prupe.1G376600, Prupe.6G070000, Prupe.5G222500, Prupe.1G045600, Prupe.1G337500, Prupe.1G323800, Prupe.5G103800, Prupe.1G024600, Prupe.2G060300, Prupe.1G540200, Prupe.4G180000, Prupe.1G027500, Prupe.1G375700,
Prupe.3G132400, Prupe.1G291300, Prupe.7G168400, Prupe.2G316800, Prupe.2G096500, Prupe.8G017800, Prupe.6G223600, Prupe.7G040200, Prupe.2G321100, Prupe.1G156600, Prupe.2G093200, Prupe.2G138200, Prupe.3G282200, Prupe.4G112200, Prupe.7G056000, Prupe.1G433100, Prupe.1G106800, Prupe.8G247200, Prupe.1G531900, Prupe.1G539500, Prupe.8G023700, Prupe.8G088800, Prupe.1G548900, Prupe.7G184600, Prupe.2G314400,
Prupe.1G265100, Prupe.6G161500, Prupe.1G013100, Prupe.1G429100, Prupe.1G003300, Prupe.1G241900, Prupe.2G324100, Prupe.4G157600, Prupe.4G102900, Prupe.5G140400, Prupe.3G309000, Prupe.3G304100, Prupe.1G050200, Prupe.2G254900, Prupe.2G164400, Prupe.4G281300, Prupe.2G275700, Prupe.7G020500, Prupe.4G105000, Prupe.1G279100, Prupe.3G112200, Prupe.7G263300, Prupe.7G030100, Prupe.2G034000, Prupe.2G016100,
Prupe.7G127400, Prupe.7G108000, Prupe.6G351900, Prupe.6G325800, Prupe.1G207100, Prupe.3G040800, Prupe.7G042500, Prupe.7G025300, Prupe.3G133100, Prupe.5G179000, Prupe.2G001100, Prupe.3G266500, Prupe.8G150000, Prupe.1G346400, Prupe.1G574800, Prupe.2G025500, Prupe.4G111900, Prupe.2G289300, Prupe.4G010300, Prupe.3G007600, Prupe.8G252000, Prupe.3G200400, Prupe.6G239200, Prupe.8G246900, Prupe.4G224300,
Prupe.1G583200, Prupe.6G156200, Prupe.5G124900, Prupe.2G083900, Prupe.1G114000, Prupe.1G173300, Prupe.8G062700, Prupe.1G116500, Prupe.4G191800, Prupe.1G057000, Prupe.1G480200, Prupe.7G021900, Prupe.6G345000, Prupe.7G056600, Prupe.2G153600, Prupe.8G258800, Prupe.5G161100, Prupe.6G320100, Prupe.2G018200, Prupe.1G243000, Prupe.6G027400, Prupe.6G063800, Prupe.7G178000, Prupe.6G094800, Prupe.7G005500,
Prupe.1G435300, Prupe.2G095400, Prupe.5G235400, Prupe.1G534900, Prupe.8G223200, Prupe.7G166700, Prupe.3G227200, Prupe.6G107800, Prupe.1G484800, Prupe.1G022000, Prupe.6G015900, Prupe.4G084200, Prupe.6G236600, Prupe.4G060400, Prupe.8G219400, Prupe.1G065600, Prupe.8G143800, Prupe.2G042500, Prupe.2G252400, Prupe.1G409700, Prupe.1G580800, Prupe.1G209000, Prupe.1G394800, Prupe.1G517700, Prupe.2G298500,
Prupe.3G066900, Prupe.7G150700, Prupe.3G195500, Prupe.6G239800, Prupe.1G554600, Prupe.1G478600, Prupe.4G129800, Prupe.1G417300, Prupe.1G359700, Prupe.6G124100, Prupe.8G038000, Prupe.5G050100, Prupe.2G253900, Prupe.7G262000, Prupe.1G151900, Prupe.6G050700, Prupe.3G001300, Prupe.4G116400, Prupe.8G131800, Prupe.1G265800, Prupe.3G118800, Prupe.4G246900, Prupe.4G250300, Prupe.6G171600, Prupe.2G012000,
Prupe.1G540400, Prupe.3G249800, Prupe.3G127600, Prupe.2G151500, Prupe.1G209300, Prupe.5G105500, Prupe.5G216200, Prupe.2G308800, Prupe.6G129600, Prupe.2G281400, Prupe.6G210000, Prupe.3G148300, Prupe.6G050400, Prupe.1G570700, Prupe.3G180300, Prupe.5G029100, Prupe.7G056500, Prupe.1G257500, Prupe.1G106700, Prupe.6G097100, Prupe.7G057400, Prupe.1G085500, Prupe.1G075000, Prupe.3G220500, Prupe.2G298600,
Prupe.7G037300, Prupe.6G224500, Prupe.3G054900, Prupe.4G255000, Prupe.7G245300, Prupe.3G142800, Prupe.1G502900, Prupe.1G167400, Prupe.4G151100, Prupe.4G038000, Prupe.1G481900, Prupe.4G096600, Prupe.6G328800, Prupe.2G247800, Prupe.1G001000, Prupe.2G268800, Prupe.4G223800, Prupe.2G112700, Prupe.2G242000, Prupe.8G015700, Prupe.2G225400, Prupe.7G000700, Prupe.6G287000, Prupe.1G285000, Prupe.3G058600,
Prupe.2G087500, Prupe.4G046200, Prupe.2G115100, Prupe.7G196100, Prupe.1G573800, Prupe.8G142400, Prupe.3G067900, Prupe.7G036700, Prupe.6G270800, Prupe.1G355400, Prupe.8G211900, Prupe.8G010500, Prupe.3G173200, Prupe.1G397800, Prupe.3G267300, Prupe.1G072900, Prupe.3G196700, Prupe.4G267700, Prupe.8G074900, Prupe.3G098200, Prupe.1G429700, Prupe.6G105200, Prupe.7G057500, Prupe.5G069700, Prupe.1G332800,
Prupe.5G137300, Prupe.6G066600, Prupe.8G013500, Prupe.5G233900, Prupe.1G251400, Prupe.1G078000, Prupe.3G013900, Prupe.6G107900, Prupe.3G143700, Prupe.5G218500, Prupe.8G237000, Prupe.7G059100, Prupe.1G074200, Prupe.8G150200, Prupe.5G151200, Prupe.8G165200, Prupe.2G090100, Prupe.3G001000, Prupe.4G002500, Prupe.2G046900, Prupe.1G318000, Prupe.1G031500, Prupe.3G101000, Prupe.8G201400, Prupe.8G113400,
Prupe.5G019100, Prupe.8G001000, Prupe.7G232400, Prupe.5G209200, Prupe.5G188200, Prupe.5G003500, Prupe.7G220400, Prupe.1G393800, Prupe.2G172600, Prupe.7G140700, Prupe.6G142200, Prupe.6G217200, Prupe.1G382100, Prupe.6G245200, Prupe.5G156700, Prupe.4G114400, Prupe.5G018700, Prupe.4G001700, Prupe.5G156000, Prupe.3G069600, Prupe.1G520300, Prupe.7G090200, Prupe.7G073900, Prupe.3G057700, Prupe.2G127100,
Prupe.7G004800, Prupe.8G193200, Prupe.8G055300, Prupe.1G531800, Prupe.8G126800, Prupe.6G083100, Prupe.1G209100, Prupe.7G069800, Prupe.7G127000, Prupe.8G183900, Prupe.1G586900, Prupe.3G232800, Prupe.8G163600, Prupe.1G148400, Prupe.8G192400, Prupe.2G029800, Prupe.6G108800, Prupe.3G152400, Prupe.1G435500, Prupe.2G135700, Prupe.8G211000, Prupe.1G078800, Prupe.4G106500, Prupe.4G120300, Prupe.1G227000,
Prupe.1G394400, Prupe.1G036400, Prupe.8G013700, Prupe.6G137500, Prupe.6G364300, Prupe.7G198300, Prupe.7G008000, Prupe.7G182700, Prupe.2G094100, Prupe.8G078100, Prupe.1G468800, Prupe.4G002100, Prupe.6G027700, Prupe.7G074800, Prupe.4G051100, Prupe.2G054200, Prupe.2G245300, Prupe.2G212800, Prupe.1G197100, Prupe.1G486700, Prupe.1G008100, Prupe.4G264700, Prupe.1G172000, Prupe.2G014200, Prupe.2G180300,
Prupe.7G175500, Prupe.1G313400, Prupe.6G108000, Prupe.1G262100, Prupe.3G137700, Prupe.4G063500, Prupe.2G185700, Prupe.1G257300, Prupe.2G174000, Prupe.6G263500, Prupe.8G245600, Prupe.7G012800, Prupe.2G070600, Prupe.1G575700, Prupe.8G175700, Prupe.2G086600, Prupe.8G014000, Prupe.8G239400, Prupe.1G576100, Prupe.2G157800, Prupe.6G228700, Prupe.3G155300, Prupe.2G102700, Prupe.3G148400, Prupe.2G244700,
Prupe.6G120300, Prupe.6G098200, Prupe.3G088300, Prupe.8G077700, Prupe.1G416700, Prupe.7G151600, Prupe.4G147200, Prupe.1G138700, Prupe.6G030800, Prupe.1G180300, Prupe.1G394300, Prupe.2G032500, Prupe.7G071500, Prupe.2G169500, Prupe.8G100100, Prupe.1G031300, Prupe.4G236700, Prupe.4G243300, Prupe.3G163400, Prupe.1G587100, Prupe.7G142700, Prupe.5G121300, Prupe.3G272900, Prupe.7G245100, Prupe.3G160100,
Prupe.6G344500, Prupe.1G499900, Prupe.2G094900, Prupe.6G313600, Prupe.3G288100, Prupe.3G105100, Prupe.2G056600, Prupe.1G560900, Prupe.1G268100, Prupe.4G053800, Prupe.3G166700, Prupe.6G014200, Prupe.6G156500, Prupe.5G203100, Prupe.2G254700, Prupe.5G173400, Prupe.1G451200, Prupe.4G152200, Prupe.2G043700, Prupe.3G009400, Prupe.2G317000, Prupe.7G231600, Prupe.8G106700, Prupe.7G256600, Prupe.5G158300,
Prupe.6G283300, Prupe.8G097100, Prupe.6G236700, Prupe.3G271800, Prupe.7G001000, Prupe.8G020600, Prupe.6G109600, Prupe.7G215600, Prupe.1G287500, Prupe.4G114300, Prupe.1G024500, Prupe.5G137600, Prupe.1G162100, Prupe.6G089700, Prupe.6G304100, Prupe.1G271300, Prupe.8G243000, Prupe.5G190900, Prupe.3G099900, Prupe.4G001000, Prupe.5G046400, Prupe.8G056100, Prupe.1G407600, Prupe.8G221000, Prupe.1G154600,
Prupe.2G188100, Prupe.1G310800, Prupe.3G235100, Prupe.1G021300, Prupe.1G292300, Prupe.1G192300, Prupe.1G022800, Prupe.8G087700, Prupe.6G157300, Prupe.1G448700, Prupe.7G237800, Prupe.8G059500, Prupe.4G150200, Prupe.2G073700, Prupe.3G046600, Prupe.3G032700, Prupe.6G054700, Prupe.8G156300, Prupe.1G267900, Prupe.6G162000, Prupe.1G294200, Prupe.6G057900, Prupe.4G212200, Prupe.1G031000, Prupe.6G233300,
Prupe.4G054200, Prupe.1G053000, Prupe.2G222300, Prupe.1G484700, Prupe.5G170900, Prupe.7G253300, Prupe.4G074100, Prupe.2G077300, Prupe.4G036900, Prupe.3G175300, Prupe.5G047900, Prupe.1G553400, Prupe.7G028000, Prupe.3G292800, Prupe.7G028300, Prupe.1G284300, Prupe.8G037200, Prupe.6G355200, Prupe.7G126100, Prupe.6G255400, Prupe.7G267900, Prupe.1G011200, Prupe.2G216600, Prupe.1G045900, Prupe.6G064700,
Prupe.5G135900, Prupe.2G271100, Prupe.8G203500, Prupe.4G140800, Prupe.1G451100, Prupe.2G202200, Prupe.3G020200, Prupe.3G174000, Prupe.6G228600, Prupe.1G535500, Prupe.8G094500, Prupe.2G007200, Prupe.4G197900, Prupe.3G089900, Prupe.8G069900, Prupe.3G074400, Prupe.2G192900, Prupe.2G065200, Prupe.2G089500, Prupe.7G058000, Prupe.6G220800, Prupe.1G134700, Prupe.1G498500, Prupe.6G314100, Prupe.2G164600,
Prupe.7G257400, Prupe.1G112900, Prupe.2G328700, Prupe.1G365100, Prupe.4G168000, Prupe.1G506100, Prupe.7G112100, Prupe.5G107100, Prupe.3G305100, Prupe.1G068400, Prupe.7G189000, Prupe.7G109300, Prupe.3G260100, Prupe.1G344400, Prupe.4G215600, Prupe.5G063800, Prupe.8G129900, Prupe.1G120400, Prupe.1G523000, Prupe.3G130700, Prupe.3G109600, Prupe.2G281700, Prupe.1G000100, Prupe.1G430200, Prupe.2G013100,
Prupe.1G033000, Prupe.7G031900, Prupe.2G037600, Prupe.1G333400, Prupe.8G142100, Prupe.3G297400, Prupe.1G186100, Prupe.8G112900, Prupe.3G293100, Prupe.1G415200, Prupe.6G342900, Prupe.2G010300, Prupe.7G126700, Prupe.7G199900, Prupe.3G058300, Prupe.4G025200, Prupe.3G228000, Prupe.6G285500, Prupe.8G216800, Prupe.4G126500, Prupe.6G169300, Prupe.7G260100, Prupe.1G470000, Prupe.1G207700, Prupe.3G148700,
Prupe.8G172200, Prupe.4G049200, Prupe.4G216900, Prupe.6G313000, Prupe.8G024900, Prupe.2G324500, Prupe.3G207700, Prupe.1G272400, Prupe.6G041000, Prupe.1G339900, Prupe.7G087700, Prupe.6G130200, Prupe.3G211900, Prupe.8G234100, Prupe.4G185400, Prupe.3G248500, Prupe.4G117900, Prupe.3G208300, Prupe.5G094800, Prupe.4G190400, Prupe.2G229100, Prupe.6G164300, Prupe.3G136400, Prupe.6G157000, Prupe.3G139200,
Prupe.5G191300, Prupe.1G280700, Prupe.2G287500, Prupe.8G034700, Prupe.8G063300, Prupe.2G017000, Prupe.1G158800, Prupe.2G013400, Prupe.8G198700, Prupe.7G212400, Prupe.6G258500, Prupe.1G488300, Prupe.1G007300, Prupe.5G083900, Prupe.8G124100, Prupe.2G091300, Prupe.6G215200, Prupe.3G312600, Prupe.8G146700, Prupe.3G256300, Prupe.7G016300, Prupe.7G252500, Prupe.1G172500, Prupe.3G271000, Prupe.4G242600,
Prupe.3G062800, Prupe.2G176700, Prupe.3G096300, Prupe.8G106300, Prupe.7G176500, Prupe.5G037400, Prupe.7G242200, Prupe.5G154600, Prupe.1G184000, Prupe.1G035800, Prupe.1G292500, Prupe.7G107700, Prupe.7G220900, Prupe.1G083400, Prupe.1G228000, Prupe.2G199700, Prupe.1G535400, Prupe.1G439000, Prupe.2G117900, Prupe.3G022400, Prupe.8G041800, Prupe.6G040600, Prupe.6G110900, Prupe.1G053700, Prupe.2G009000,
Prupe.2G325100, Prupe.5G183900, Prupe.1G374800, Prupe.4G280200, Prupe.6G366000, Prupe.1G204100, Prupe.2G236100, Prupe.8G128700, Prupe.2G325200, Prupe.4G230100, Prupe.8G160400, Prupe.8G191700, Prupe.1G167700, Prupe.4G266200, Prupe.3G260800, Prupe.8G084000, Prupe.4G215900, Prupe.6G040900, Prupe.1G431300, Prupe.8G027900, Prupe.6G034300, Prupe.2G052700, Prupe.4G113000, Prupe.8G213500, Prupe.7G000600,
Prupe.4G255300, Prupe.2G061700, Prupe.4G085800, Prupe.8G094700, Prupe.3G080500, Prupe.1G400100, Prupe.2G309100, Prupe.5G059600, Prupe.8G268700, Prupe.2G232400, Prupe.4G219900, Prupe.1G028600, Prupe.2G012500, Prupe.6G087600, Prupe.4G004600, Prupe.1G378900, Prupe.7G244700, Prupe.3G078000, Prupe.5G214400, Prupe.8G097000, Prupe.2G301300, Prupe.4G053600, Prupe.7G261000, Prupe.1G408300, Prupe.2G199900,
Prupe.1G509300, Prupe.6G090500, Prupe.1G236600, Prupe.1G581600, Prupe.7G174700, Prupe.8G063200, Prupe.1G076100, Prupe.2G027900, Prupe.3G266800, Prupe.3G155800, Prupe.1G553100, Prupe.8G173000, Prupe.7G119800, Prupe.4G002200, Prupe.6G269500, Prupe.1G184600, Prupe.6G258200, Prupe.4G012000, Prupe.2G081400, Prupe.5G133900, Prupe.1G295700, Prupe.5G044000, Prupe.4G198900, Prupe.2G207800, Prupe.1G076400,
Prupe.3G116900, Prupe.5G064200, Prupe.1G401000, Prupe.1G149400, Prupe.6G139000, Prupe.2G194200, Prupe.2G105400, Prupe.5G004200, Prupe.1G406000, Prupe.5G122800, Prupe.6G056800, Prupe.7G208400, Prupe.5G240000, Prupe.5G073600, Prupe.1G489200, Prupe.4G149900, Prupe.4G189700, Prupe.8G146100, Prupe.2G184100, Prupe.4G129500, Prupe.4G235800, Prupe.7G028700, Prupe.3G221600, Prupe.7G144700, Prupe.6G169700,
Prupe.2G100400, Prupe.2G140100, Prupe.1G374200, Prupe.1G294700, Prupe.4G028500, Prupe.6G102400, Prupe.6G242200, Prupe.2G044200, Prupe.5G150400, Prupe.1G523700, Prupe.2G106000, Prupe.2G034900, Prupe.5G238700, Prupe.8G198500, Prupe.7G102700, Prupe.3G092800, Prupe.1G374100, Prupe.5G200400, Prupe.8G147600, Prupe.1G340600, Prupe.2G329500, Prupe.4G249700, Prupe.6G188100, Prupe.6G297800, Prupe.6G127500,
Prupe.6G237100, Prupe.3G061800, Prupe.8G039500, Prupe.3G235900, Prupe.2G033200, Prupe.4G073000, Prupe.2G249500, Prupe.2G040200, Prupe.8G195000, Prupe.6G155200, Prupe.7G256100, Prupe.1G035000, Prupe.2G054800, Prupe.5G049600, Prupe.4G187000, Prupe.3G039500, Prupe.7G008200, Prupe.3G069900, Prupe.8G039300, Prupe.2G056000, Prupe.5G158700, Prupe.8G095200, Prupe.6G129500, Prupe.6G304800, Prupe.3G223400,
Prupe.8G036100, Prupe.3G230500, Prupe.1G233600, Prupe.6G252500, Prupe.3G078600, Prupe.8G240200, Prupe.3G275900, Prupe.8G026600, Prupe.6G186000, Prupe.8G266800, Prupe.3G083700, Prupe.6G044900, Prupe.7G121800, Prupe.4G105800, Prupe.4G013300, Prupe.4G232000, Prupe.8G010300, Prupe.6G140100, Prupe.4G180400, Prupe.8G072500, Prupe.5G014100, Prupe.5G114300, Prupe.2G293800, Prupe.5G112200, Prupe.1G588000,
Prupe.6G204800, Prupe.1G144400, Prupe.7G078700, Prupe.2G055000, Prupe.6G200300, Prupe.4G288700, Prupe.1G382300, Prupe.1G483100, Prupe.1G307100, Prupe.4G143800, Prupe.2G142200, Prupe.8G150700, Prupe.3G170400, Prupe.6G225600, Prupe.8G007100, Prupe.6G030600, Prupe.7G143200, Prupe.2G117500, Prupe.7G233300, Prupe.5G055900, Prupe.1G183000, Prupe.2G268500, Prupe.8G059600, Prupe.6G351200, Prupe.2G011400,
Prupe.8G138600, Prupe.1G537300, Prupe.6G326300, Prupe.1G073700, Prupe.6G230200, Prupe.4G232700, Prupe.8G110300, Prupe.1G505500, Prupe.7G022600, Prupe.7G250600, Prupe.3G251700, Prupe.8G059800, Prupe.2G121600, Prupe.2G096600, Prupe.1G057600, Prupe.2G188400, Prupe.1G538300, Prupe.6G094000, Prupe.8G019800, Prupe.1G326800, Prupe.5G168500, Prupe.1G262400, Prupe.5G169000, Prupe.4G206100, Prupe.3G081400
